1,6-anhydro-N-acetylmuramate degradation in Pseudomonas moraviensis

Class: Amino-sugar metabolism. Proteins placed by automatic annotation (unreviewed entries).

Member: anhydro-N-acetylmuramic acid kinase (EC 2.7.1.170). Genes: anmK (CKQ80_16790, A0A2A2PN89)
  1,6-anhydro-N-acetyl-beta-muramate + ATP + H2O = N-acetyl-D-muramate 6-phosphate + ADP + H(+) [RHEA:24952]
